Folate biosynthesis - Sphingobacterium mizutaii
KEGG pathway smiz00790
Organism: Sphingobacterium mizutaii (Prokaryotes > Bacteria > Bacteroidota > Sphingobacterium)
Genes are placed on KEGG's reference pathway by orthology. The organism may not use every step.
Only part of this genome's gene assignments is listed here.
Class: Metabolism > Metabolism of cofactors and vitamins

Tetrahydrofolate biosynthesis, GTP => THF (module M00126, complete in this genome):
Step 1: GTP => Formamidopyrimidine nucleoside triphosphate. GTP + H2O <=> Formamidopyrimidine nucleoside triphosphate (R00428, EC 3.5.4.16). Catalysed by GTP cyclohydrolase IA: folE (4412673_04062).
Step 2: Formamidopyrimidine nucleoside triphosphate => 2,5-Diaminopyrimidine nucleoside triphosphate. Formamidopyrimidine nucleoside triphosphate + H2O <=> 2,5-Diaminopyrimidine nucleoside triphosphate + Formate (R05046, EC 3.5.4.16). Catalysed by GTP cyclohydrolase IA: folE.
Step 3: 2,5-Diaminopyrimidine nucleoside triphosphate <=> 2,5-Diamino-6-(5'-triphosphoryl-3',4'-trihydroxy-2'-oxopentyl)-amino-4-oxopyrimidine (R05048, EC 3.5.4.16). Catalysed by GTP cyclohydrolase IA: folE.
Step 4: 2,5-Diamino-6-(5'-triphosphoryl-3',4'-trihydroxy-2'-oxopentyl)-amino-4-oxopyrimidine => 7,8-Dihydroneopterin 3'-triphosphate. 7,8-Dihydroneopterin 3'-triphosphate + H2O <=> 2,5-Diamino-6-(5'-triphosphoryl-3',4'-trihydroxy-2'-oxopentyl)-amino-4-oxopyrimidine (R04639, EC 3.5.4.16). Catalysed by GTP cyclohydrolase IA: folE.
Step 5: 7,8-Dihydroneopterin 3'-triphosphate => Dihydroneopterin phosphate. Reaction R04638.
Step 6: Dihydroneopterin phosphate => 7,8-Dihydroneopterin. Reaction R04621.
  Alternative to steps 5-6: 7,8-Dihydroneopterin 3'-triphosphate => 7,8-Dihydroneopterin. 7,8-Dihydroneopterin 3'-triphosphate + 3 H2O <=> 7,8-Dihydroneopterin + 3 Orthophosphate (R04620, EC 3.1.3.1). Catalysed by alkaline phosphatase: phoA_1 (4412673_01824), phoA_2 (4412673_02853).
Step 7: 7,8-Dihydroneopterin => 6-(Hydroxymethyl)-7,8-dihydropterin. 7,8-Dihydroneopterin <=> Glycolaldehyde + 6-(Hydroxymethyl)-7,8-dihydropterin (R03504, EC 4.1.2.25). Catalysed by 7,8-dihydroneopterin aldolase/epimerase/oxygenase: folB (4412673_02952).
Step 8: 6-(Hydroxymethyl)-7,8-dihydropterin => 6-Hydroxymethyl-7,8-dihydropterin diphosphate. ATP + 6-(Hydroxymethyl)-7,8-dihydropterin <=> AMP + 6-Hydroxymethyl-7,8-dihydropterin diphosphate (R03503, EC 2.7.6.3). Catalysed by 2-amino-4-hydroxy-6-hydroxymethyldihydropteridine diphosphokinase: sulD (4412673_03043).
Step 9: From the product of step 7: 6-(Hydroxymethyl)-7,8-dihydropterin => Dihydropteroate. 6-(Hydroxymethyl)-7,8-dihydropterin + 4-Aminobenzoate <=> Dihydropteroate + H2O (R03066, EC 2.5.1.15). Catalysed by dihydropteroate synthase: folP (4412673_00516).
Step 10: From the product of step 8: 6-Hydroxymethyl-7,8-dihydropterin diphosphate => Dihydropteroate. 6-Hydroxymethyl-7,8-dihydropterin diphosphate + 4-Aminobenzoate <=> Diphosphate + Dihydropteroate (R03067, EC 2.5.1.15). Catalysed by dihydropteroate synthase: folP.
Step 11: Dihydropteroate => Dihydrofolate. ATP + Dihydropteroate + L-Glutamate <=> ADP + Orthophosphate + Dihydrofolate (R02237, EC 6.3.2.12, 6.3.2.17). Catalysed by dihydrofolate synthase / folylpolyglutamate synthase: fgs (4412673_03199).
Step 12: Dihydrofolate <=> Tetrahydrofolate. Tetrahydrofolate + NAD+ <=> Dihydrofolate + NADH + H+ (R00936, EC 1.5.1.3). Catalysed by dihydrofolate reductase: dfrA (4412673_01134). Alternatively: Tetrahydrofolate + NADP+ <=> Dihydrofolate + NADPH + H+ (R00939, EC 1.5.1.3). Catalysed by dihydrofolate reductase: dfrA.

PreQ1 biosynthesis, GTP => 7-Aminomethyl-7-deazaguanine (module M00988, partly present):
Step 1: GTP => Formamidopyrimidine nucleoside triphosphate. Reaction R00428 (folE), as in step 1 of module M00126.
Step 2: Formamidopyrimidine nucleoside triphosphate => 2,5-Diaminopyrimidine nucleoside triphosphate. Reaction R05046 (folE), as in step 2 of module M00126.
Step 3: 2,5-Diaminopyrimidine nucleoside triphosphate => 2,5-Diamino-6-(5'-triphosphoryl-3',4'-trihydroxy-2'-oxopentyl)-amino-4-oxopyrimidine. Reaction R05048 (folE), as in step 3 of module M00126.
Step 4: 2,5-Diamino-6-(5'-triphosphoryl-3',4'-trihydroxy-2'-oxopentyl)-amino-4-oxopyrimidine => 7,8-Dihydroneopterin 3'-triphosphate. Reaction R04639 (folE), as in step 4 of module M00126.
Step 5: 7,8-Dihydroneopterin 3'-triphosphate => 6-Carboxy-5,6,7,8-tetrahydropterin. 7,8-Dihydroneopterin 3'-triphosphate + H2O <=> 6-Carboxy-5,6,7,8-tetrahydropterin + Acetaldehyde + Triphosphate (R09959, EC 4.1.2.50). Catalysed by 6-pyruvoyltetrahydropterin/6-carboxytetrahydropterin synthase: 4412673_04063.
Step 6: 6-Carboxy-5,6,7,8-tetrahydropterin => 7-Carboxy-7-carbaguanine. 6-Carboxy-5,6,7,8-tetrahydropterin <=> 7-Carboxy-7-carbaguanine + Ammonia (R10002, EC 4.3.99.3). Catalysed by 7-carboxy-7-deazaguanine synthase: queE (4412673_01020).
Step 7: 7-Carboxy-7-carbaguanine => 7-Cyano-7-carbaguanine. Reaction R09978.
Step 8: 7-Cyano-7-carbaguanine => 7-Aminomethyl-7-carbaguanine. Reaction R07605.

Molybdenum cofactor biosynthesis, GTP => molybdenum cofactor (module M00880, partly present):
Step 1: GTP => (8S)-3',8-Cyclo-7,8-dihydroguanosine 5'-triphosphate. GTP + S-Adenosyl-L-methionine + Reduced acceptor <=> (8S)-3',8-Cyclo-7,8-dihydroguanosine 5'-triphosphate + 5'-Deoxyadenosine + L-Methionine + Acceptor (R09394, EC 4.1.99.22). Catalysed by GTP 3',8-cyclase: moaA_1 (4412673_01444), moaA_2 (4412673_03572).
Step 2: (8S)-3',8-Cyclo-7,8-dihydroguanosine 5'-triphosphate => Precursor Z. (8S)-3',8-Cyclo-7,8-dihydroguanosine 5'-triphosphate + H2O <=> Precursor Z + Diphosphate (R11372, EC 4.6.1.17). Catalysed by cyclic pyranopterin monophosphate synthase: moaC_1 (4412673_01442).
Step 3: Precursor Z => Molybdopterin. Precursor Z + 2 Thiocarboxy-[sulfur-carrier protein] <=> Molybdopterin + 2 Sulfur-carrier protein (R09395, EC 2.8.1.12). Catalysed by molybdopterin synthase catalytic subunit: moaE1 (4412673_01435), moaE (4412673_03574).
Step 4: Molybdopterin => Adenylated molybdopterin. Reaction R09726.
Step 5: Adenylated molybdopterin => Molybdoenzyme molybdenum cofactor. Adenylated molybdopterin + Molybdate <=> Molybdoenzyme molybdenum cofactor + AMP + H2O (R09735, EC 2.10.1.1). Catalysed by molybdopterin molybdotransferase: moeA_1 (4412673_01443), moeA_2 (4412673_03567).

Further reactions:
  GTP => 2,5-Diamino-6-(5-phospho-D-ribosylamino)pyrimidin-4(3H)-one. GTP + 4 H2O <=> Formate + 2,5-Diamino-6-(5-phospho-D-ribosylamino)pyrimidin-4(3H)-one + 2 Orthophosphate (R00425, EC 3.5.4.25). Catalysed by 3,4-dihydroxy 2-butanone 4-phosphate synthase / GTP cyclohydrolase II: ribBA (4412673_00860).
  7,8-Dihydroneopterin 3'-triphosphate => 6-Pyruvoyltetrahydropterin. 7,8-Dihydroneopterin 3'-triphosphate <=> 6-Pyruvoyltetrahydropterin + Triphosphate (R04286, EC 4.2.3.12). Catalysed by 6-pyruvoyltetrahydropterin/6-carboxytetrahydropterin synthase: 4412673_04063.
  7,8-Dihydroneopterin => 7,8-Dihydroxanthopterin. 7,8-Dihydroneopterin + Oxygen <=> 7,8-Dihydroxanthopterin + Formate + Glycolaldehyde (R11037, EC 1.13.11.81). Catalysed by 7,8-dihydroneopterin aldolase/epimerase/oxygenase: folB.
  7,8-Dihydroneopterin <=> 7,8-Dihydromonapterin (R11073, EC 5.1.99.8). Catalysed by 7,8-dihydroneopterin aldolase/epimerase/oxygenase: folB.
  Dihydrofolate <=> Folate. Dihydrofolate + NAD+ <=> Folate + NADH + H+ (R02235, EC 1.5.1.3). Catalysed by dihydrofolate reductase: dfrA.
  Folate => Tetrahydrofolate. Tetrahydrofolate + 2 NAD+ <=> Folate + 2 NADH + 2 H+ (R00937, EC 1.5.1.3). Catalysed by dihydrofolate reductase: dfrA.
  Tetrahydrofolate <=> THF-L-glutamate. ATP + Tetrahydrofolate + L-Glutamate <=> ADP + Orthophosphate + THF-L-glutamate (R00942, EC 6.3.2.17). Catalysed by dihydrofolate synthase / folylpolyglutamate synthase: fgs.
  Folate => Tetrahydrofolate. Tetrahydrofolate + 2 NADP+ <=> Folate + 2 NADPH + 2 H+ (R00940, EC 1.5.1.3). Catalysed by dihydrofolate reductase: dfrA.
  Dihydrofolate <=> Folate. Dihydrofolate + NADP+ <=> Folate + NADPH + H+ (R02236, EC 1.5.1.3). Catalysed by dihydrofolate reductase: dfrA.
  Tetrahydrobiopterin => 4a-Hydroxytetrahydrobiopterin. L-Phenylalanine + Tetrahydrobiopterin + Oxygen <=> L-Tyrosine + 4a-Hydroxytetrahydrobiopterin (R07211, EC 1.14.16.1). Catalysed by phenylalanine-4-hydroxylase: phhA (4412673_02783).
  7,8-Dihydrobiopterin => Tetrahydrobiopterin. Tetrahydrobiopterin + NADP+ <=> 7,8-Dihydrobiopterin + NADPH + H+ (R11765, EC 1.5.1.3). Catalysed by dihydrofolate reductase: dfrA.
  Molybdoenzyme molybdenum cofactor => Guanylyl molybdenum cofactor. Molybdoenzyme molybdenum cofactor + GTP <=> Guanylyl molybdenum cofactor + Diphosphate (R11581, EC 2.7.7.77). Catalysed by molybdenum cofactor guanylyltransferase: mobA_1 (4412673_01441), mobA_2 (4412673_03575).
  Chorismate => 4-Amino-4-deoxychorismate. Chorismate + L-Glutamine <=> 4-Amino-4-deoxychorismate + L-Glutamate (R01716, EC 2.6.1.85). Catalysed by para-aminobenzoate synthetase component I: pabB (4412673_02078).
  THF-polyglutamate <=> THF-polyglutamate. ATP + THF-polyglutamate(n) + L-Glutamate <=> ADP + Orthophosphate + THF-polyglutamate(n+1) (R04241, EC 6.3.2.17). Catalysed by dihydrofolate synthase / folylpolyglutamate synthase: fgs.

Modules complete in this genome:
  Tetrahydrofolate biosynthesis, GTP => THF (M00126)
